Membrane Lipid Metabolism in Ruegeria atlantica CECT 4292
Subsystem of EMBL GEMs Ruegeria atlantica CECT 4292, a genome-scale metabolic model of Ruegeria atlantica CECT 4292. It holds 56 reactions and 36 genes.
The model file names no subsystems; reactions are grouped by the subsystem or pathway that their identifiers have in BiGG, VMH, KEGG or MetaCyc, so a group may be only a fragment of its pathway.

1. Acetyl-CoA acyltransferase (hexadecanoyl-CoA), (r) (ACACT8r)
   3-Oxooctadecanoyl-CoA + CoA <=> Acetyl-CoA + Palmitoyl-CoA (n-C16:0CoA)  (cytosol)
   Genes: RUA4292_RS00365

2. Acetyl-CoA C-acetyltransferase (ACACT1r), EC 2.3.1.9
   2 Acetyl-CoA <=> Acetoacetyl-CoA + CoA  (cytosol)
   Genes: RUA4292_RS00365 or RUA4292_RS04445 or RUA4292_RS08245 or RUA4292_RS17820

3. 3-hydroxyacyl-CoA dehydrogenase (acetoacetyl-CoA) (HACD1), EC 1.1.1.35
   Acetoacetyl-CoA + H+ + NADH <=> (S)-3-Hydroxybutanoyl-CoA + NAD+  (cytosol)
   Genes: RUA4292_RS18420 or RUA4292_RS05655

4. 3-hydroxyacyl-CoA dehydratase (3-hydroxybutanoyl-CoA) (ECOAH1), EC 4.2.1.55
   (S)-3-Hydroxybutanoyl-CoA <=> Crotonoyl-CoA + H2O  (cytosol)
   Genes: RUA4292_RS03590 or acuK or RUA4292_RS07135 or RUA4292_RS08250 or RUA4292_RS12805

5. Acyl-CoA dehydrogenase (butanoyl-CoA) (ACOAD1f), EC 1.3.99.3
   Butanoyl-CoA + FAD <=> Crotonoyl-CoA + FADH2  (cytosol)
   Genes: RUA4292_RS00380 or RUA4292_RS12345

6. 3-hydroxyacyl-CoA dehydrogenase (acetoacetyl-CoA) (HACD1i), EC 1.1.1.35
   (S)-3-Hydroxybutanoyl-CoA + NAD+ => Acetoacetyl-CoA + H+ + NADH  (cytosol)
   Genes: RUA4292_RS08250 or RUA4292_RS10725

7. 3-ketoacyl-CoA thiolase (KAT1), EC 2.3.1.9
   Acetoacetyl-CoA + CoA => 2 Acetyl-CoA  (cytosol)
   Genes: RUA4292_RS23255

8. Acetyl-CoA C-acyltransferase (butanoyl-CoA) (r) (ACACT2r), EC 2.3.1.9
   Acetyl-CoA + Butanoyl-CoA <=> 3-Oxohexanoyl-CoA + CoA  (cytosol)
   Genes: RUA4292_RS00365

9. 3-hydroxyacyl-CoA dehydrogenase (3-oxohexanoyl-CoA) (HACD2), EC 1.1.1.35
   3-Oxohexanoyl-CoA + H+ + NADH <=> (S)-3-Hydroxyhexanoyl-CoA + NAD+  (cytosol)
   Genes: RUA4292_RS18420 or RUA4292_RS05655

10. 3-hydroxyacyl-CoA dehydratase (3-hydroxyhexanoyl-CoA) (ECOAH2), EC 4.2.1.74
   (S)-3-Hydroxyhexanoyl-CoA <=> H2O + Trans-Hex-2-enoyl-CoA  (cytosol)
   Genes: RUA4292_RS03590 or acuK or RUA4292_RS07135 or RUA4292_RS12805 or RUA4292_RS23115

11. Acyl-CoA dehydrogenase (hexanoyl-CoA) (ACOAD2f), EC 1.3.99.3
   FAD + Hexanoyl-CoA (n-C6:0CoA) <=> FADH2 + Trans-Hex-2-enoyl-CoA  (cytosol)
   Genes: RUA4292_RS00380 or RUA4292_RS12345

12. 3-hydroxyacyl-CoA dehydrogenase (3-oxohexanoyl-CoA) (HACD2i), EC 1.1.1.35
   (S)-3-Hydroxyhexanoyl-CoA + NAD+ => 3-Oxohexanoyl-CoA + H+ + NADH  (cytosol)
   Genes: RUA4292_RS10725

13. Acetyl-CoA C-acyltransferase (hexanoyl-CoA) (r) (ACACT3r), EC 2.3.1.9
   Acetyl-CoA + Hexanoyl-CoA (n-C6:0CoA) <=> 3-Oxooctanoyl-CoA + CoA  (cytosol)
   Genes: RUA4292_RS00365

14. 3-hydroxyacyl-CoA dehydrogenase (3-oxooctanoyl-CoA) (HACD3), EC 1.1.1.35
   3-Oxooctanoyl-CoA + H+ + NADH <=> (S)-3-Hydroxyoctanoyl-CoA + NAD+  (cytosol)
   Genes: RUA4292_RS18420 or RUA4292_RS05655

15. 3-hydroxyacyl-CoA dehydratase (3-hydroxyoctanoyl-CoA) (ECOAH3), EC 4.2.1.74
   (S)-3-Hydroxyoctanoyl-CoA <=> H2O + Trans-Oct-2-enoyl-CoA  (cytosol)
   Genes: RUA4292_RS03590 or acuK or RUA4292_RS07135 or RUA4292_RS12805 or RUA4292_RS23115

16. Acyl-CoA dehydrogenase (octanoyl-CoA) (ACOAD3f), EC 1.3.99.3
   FAD + Octanoyl-CoA (n-C8:0CoA) <=> FADH2 + Trans-Oct-2-enoyl-CoA  (cytosol)
   Genes: RUA4292_RS00380 or RUA4292_RS12345

17. 3-hydroxyacyl-CoA dehydrogenase (3-oxooctanoyl-CoA) (HACD3i), EC 1.1.1.35
   (S)-3-Hydroxyoctanoyl-CoA + NAD+ => 3-Oxooctanoyl-CoA + H+ + NADH  (cytosol)
   Genes: RUA4292_RS10725

18. Acetyl-CoA C-acyltransferase (octanoyl-CoA) (r) (ACACT4r), EC 2.3.1.9
   Acetyl-CoA + Octanoyl-CoA (n-C8:0CoA) <=> 3-Oxodecanoyl-CoA + CoA  (cytosol)
   Genes: RUA4292_RS00365

19. 3-hydroxyacyl-CoA dehydrogenase (3-oxodecanoyl-CoA) (HACD4), EC 1.1.1.35
   3-Oxodecanoyl-CoA + H+ + NADH <=> (S)-3-Hydroxydecanoyl-CoA + NAD+  (cytosol)
   Genes: RUA4292_RS18420 or RUA4292_RS05655

20. 3-hydroxyacyl-CoA dehydratase (3-hydroxydecanoyl-CoA) (ECOAH4), EC 4.2.1.74
   (S)-3-Hydroxydecanoyl-CoA <=> Trans-Dec-2-enoyl-CoA + H2O  (cytosol)
   Genes: RUA4292_RS03590 or acuK or RUA4292_RS07135 or RUA4292_RS12805 or RUA4292_RS23115

21. Acyl-CoA dehydrogenase (decanoyl-CoA) (ACOAD4f), EC 1.3.99.3
   Decanoyl-CoA (n-C10:0CoA) + FAD <=> Trans-Dec-2-enoyl-CoA + FADH2  (cytosol)
   Genes: RUA4292_RS00380 or RUA4292_RS12345

22. 3-hydroxyacyl-CoA dehydrogenase (3-oxodecanoyl-CoA) (HACD4i), EC 1.1.1.35
   (S)-3-Hydroxydecanoyl-CoA + NAD+ => 3-Oxodecanoyl-CoA + H+ + NADH  (cytosol)
   Genes: RUA4292_RS10725

23. Acetyl-CoA C-acyltransferase (dodecanoyl-CoA) (r) (ACACT6r), EC 2.3.1.9
   Acetyl-CoA + Dodecanoyl-CoA (n-C12:0CoA) <=> 3-Oxotetradecanoyl-CoA + CoA  (cytosol)
   Genes: RUA4292_RS00365

24. 3-hydroxyacyl-CoA dehydrogenase (3-oxotetradecanoyl-CoA) (HACD6), EC 1.1.1.35
   3-Oxotetradecanoyl-CoA + H+ + NADH <=> (S)-3-Hydroxytetradecanoyl-CoA + NAD+  (cytosol)
   Genes: RUA4292_RS18420 or RUA4292_RS05655

25. 3-hydroxyacyl-CoA dehydratase (3-hydroxytetradecanoyl-CoA) (ECOAH6), EC 4.2.1.74
   (S)-3-Hydroxytetradecanoyl-CoA <=> H2O + Trans-Tetradec-2-enoyl-CoA  (cytosol)
   Genes: RUA4292_RS03590 or acuK or RUA4292_RS07135 or RUA4292_RS12805 or RUA4292_RS23115

26. Acyl-CoA dehydrogenase (tetradecanoyl-CoA) (ACOAD6f), EC 1.3.99.3
   FAD + Tetradecanoyl-CoA (n-C14:0CoA) <=> FADH2 + Trans-Tetradec-2-enoyl-CoA  (cytosol)
   Genes: RUA4292_RS00380 or RUA4292_RS12345

27. 3-cis-2-trans-enoyl-CoA isomerase (CTECOAI6), EC 5.3.3.8
   Tetradecenoyl-CoA (n-C14:1CoA) <=> Trans-Tetradec-2-enoyl-CoA  (cytosol)
   Genes: RUA4292_RS03590 or RUA4292_RS07135 or RUA4292_RS12805

28. 3-hydroxyacyl-CoA dehydrogenase (3-oxotetradecanoyl-CoA) (HACD6i), EC 1.1.1.35
   (S)-3-Hydroxytetradecanoyl-CoA + NAD+ => 3-Oxotetradecanoyl-CoA + H+ + NADH  (cytosol)
   Genes: RUA4292_RS10725

29. Acetyl-CoA C-acyltransferase (tetradecanoyl-CoA) (r) (ACACT7r), EC 2.3.1.9
   Acetyl-CoA + Tetradecanoyl-CoA (n-C14:0CoA) <=> 3-Oxohexadecanoyl-CoA + CoA  (cytosol)
   Genes: RUA4292_RS00365

30. 3-hydroxyacyl-CoA dehydrogenase (3-oxohexadecanoyl-CoA) (HACD7), EC 1.1.1.35
   3-Oxohexadecanoyl-CoA + H+ + NADH <=> (S)-3-Hydroxyhexadecanoyl-CoA + NAD+  (cytosol)
   Genes: RUA4292_RS18420 or RUA4292_RS05655

31. 3-hydroxyacyl-CoA dehydratase (3-hydroxyhexadecanoyl-CoA) (ECOAH7), EC 4.2.1.74
   (S)-3-Hydroxyhexadecanoyl-CoA <=> H2O + Trans-Hexadec-2-enoyl-CoA  (cytosol)
   Genes: RUA4292_RS03590 or acuK or RUA4292_RS07135 or RUA4292_RS12805 or RUA4292_RS23115

32. Acyl-CoA dehydrogenase (hexadecanoyl-CoA) (ACOAD7f), EC 1.3.99.3
   FAD + Palmitoyl-CoA (n-C16:0CoA) <=> FADH2 + Trans-Hexadec-2-enoyl-CoA  (cytosol)
   Genes: RUA4292_RS00380 or RUA4292_RS12345

33. 3-cis-2-trans-enoyl-CoA isomerase (CTECOAI7), EC 5.3.3.8
   Hexadecenoyl-CoA (n-C16:1CoA) <=> Trans-Hexadec-2-enoyl-CoA  (cytosol)
   Genes: RUA4292_RS03590 or RUA4292_RS07135 or RUA4292_RS12805

34. 3-hydroxyacyl-CoA dehydrogenase (3-oxohexadecanoyl-CoA) (HACD7i), EC 1.1.1.35
   (S)-3-Hydroxyhexadecanoyl-CoA + NAD+ => 3-Oxohexadecanoyl-CoA + H+ + NADH  (cytosol)
   Genes: RUA4292_RS10725

35. Acetyl-CoA carboxylase (ACCOAC), EC 6.4.1.2
   Acetyl-CoA + ATP + Bicarbonate => ADP + H+ + Malonyl-CoA + Phosphate  (cytosol)
   Genes: accC and accB and accD and RUA4292_RS19030

36. Malonyl-CoA-ACP transacylase (MCOATA), EC 2.3.1.86
   Acyl carrier protein + Malonyl-CoA <=> CoA + Malonyl-[acyl-carrier protein]  (cytosol)
   Genes: fabD or RUA4292_RS15320

37. Fatty acid biosynthesis (n-C12:0) (C120SN)
   Acetoacetyl-ACP + 14 H+ + 4 Malonyl-[acyl-carrier protein] + 10 NADPH => 4 Acyl carrier protein + 4 CO2 + Dodecanoyl-ACP (n-C12:0ACP) + 5 H2O + 10 NADP+  (cytosol)
   Genes: (fabG and fabF and fabZ and fabI) or (fabG and fabF and fabI and fabA) or (fabG and fabZ and fabI and fabB) or (fabG and fabI and fabB and fabA)

38. Acetyl-CoA ACP transacylase (ACOATA), EC 2.3.1.86
   Acyl carrier protein + Acetyl-CoA <=> Acetyl-ACP + CoA  (cytosol)
   Genes: fabF or RUA4292_RS10685 or fabB or (RUA4292_RS10235 and RUA4292_RS10685) or (RUA4292_RS13145 and RUA4292_RS01295)

39. Beta-ketoacyl-ACP synthase (KAS14), EC 2.3.1.86
   Acetyl-ACP + H+ + Malonyl-[acyl-carrier protein] => Acyl carrier protein + Acetoacetyl-ACP + CO2  (cytosol)
   Genes: fabF or RUA4292_RS10685 or RUA4292_RS13140 or fabB or (RUA4292_RS10685 and RUA4292_RS13140)

40. Fatty acid biosynthesis (n-C14:0) (C140SN)
   Acetoacetyl-ACP + 17 H+ + 5 Malonyl-[acyl-carrier protein] + 12 NADPH => 5 Acyl carrier protein + 5 CO2 + 6 H2O + Myristoyl-ACP (n-C14:0ACP) + 12 NADP+  (cytosol)
   Genes: (fabG and fabF and fabZ and fabI) or (fabG and fabF and fabI and fabA) or (fabG and fabZ and fabI and fabB) or (fabG and fabI and fabB and fabA)

41. Fatty acid biosynthesis (n-C14:1) (C141SN)
   Acetoacetyl-ACP + 16 H+ + 5 Malonyl-[acyl-carrier protein] + 11 NADPH => 5 Acyl carrier protein + 5 CO2 + 6 H2O + 11 NADP+ + Cis-tetradec-7-enoyl-[acyl-carrier protein] (n-C14:1)  (cytosol)
   Genes: fabG and fabZ and fabI and fabB and fabA

42. Fatty acid biosynthesis (n-C16:0) (C160SN)
   Acetoacetyl-ACP + 20 H+ + 6 Malonyl-[acyl-carrier protein] + 14 NADPH => 6 Acyl carrier protein + 6 CO2 + 7 H2O + 14 NADP+ + Palmitoyl-ACP (n-C16:0ACP)  (cytosol)
   Genes: (fabG and fabF and fabZ and fabI) or (fabG and fabF and fabI and fabA) or (fabG and fabZ and fabI and fabB) or (fabG and fabI and fabB and fabA)

43. Fatty acid biosynthesis (n-C16:1) (C161SN)
   Acetoacetyl-ACP + 19 H+ + 6 Malonyl-[acyl-carrier protein] + 13 NADPH => 6 Acyl carrier protein + 6 CO2 + 7 H2O + Cis-hexadec-9-enoyl-[acyl-carrier protein] (n-C16:1) + 13 NADP+  (cytosol)
   Genes: fabG and fabZ and fabI and fabB and fabA

44. Fatty acid biosynthesis (n-C18:1) (C181SN)
   Acetoacetyl-ACP + 22 H+ + 7 Malonyl-[acyl-carrier protein] + 15 NADPH => 7 Acyl carrier protein + 7 CO2 + 8 H2O + 15 NADP+ + Cis-octadec-11-enoyl-[acyl-carrier protein] (n-C18:1)  (cytosol)
   Genes: fabG and fabF and fabZ and fabI and fabB and fabA

45. 3-hydroxy-myristoyl-ACP synthesis (KAS16)
   Dodecanoyl-ACP (n-C12:0ACP) + 2 H+ + Malonyl-[acyl-carrier protein] + NADPH => (R)-3-Hydroxytetradecanoyl-[acyl-carrier protein] + Acyl carrier protein + CO2 + NADP+  (cytosol)
   Genes: (fabG and fabF) or (fabG and fabB) or (RUA4292_RS07530 and RUA4292_RS10685 and RUA4292_RS13140) or (RUA4292_RS10685 and RUA4292_RS13140 and WP_058278132.1) or (RUA4292_RS10685 and RUA4292_RS13140 and phbB)

46. Beta-ketoacyl-ACP synthase (2) (KAS15), EC 2.3.1.180
   Acetyl-CoA + H+ + Malonyl-[acyl-carrier protein] => Acetoacetyl-ACP + CO2 + CoA  (cytosol)
   Genes: RUA4292_RS01295 or fabF or RUA4292_RS10685 or (RUA4292_RS10685 and RUA4292_RS13140)

47. Malonyl-ACP decarboxylase (MACPD), EC 4.1.1.87
   H+ + Malonyl-[acyl-carrier protein] => Acetyl-ACP + CO2  (cytosol)
   Genes: fabF or RUA4292_RS10685 or RUA4292_RS13140 or fabB

48. Acyl-CoA dehydrogenase (dodecanoyl-CoA) (ACOAD5f), EC 1.3.99.3
   Dodecanoyl-CoA (n-C12:0CoA) + FAD => Trans-Dodec-2-enoyl-CoA + FADH2  (cytosol)
   Genes: RUA4292_RS00380 or RUA4292_RS12345

49. 3-hydroxyacyl-CoA dehydratase (3-hydroxydodecanoyl-CoA) (ECOAH5), EC 4.2.1.74
   (S)-3-Hydroxydodecanoyl-CoA <=> Trans-Dodec-2-enoyl-CoA + H2O  (cytosol)
   Genes: RUA4292_RS03590 or acuK or RUA4292_RS07135 or RUA4292_RS12805

50. Acyl-CoA dehydrogenase (octadecanoyl-CoA) (ACOAD8f)
   FAD + Stearoyl-CoA (n-C18:0CoA) <=> FADH2 + Trans-Octadec-2-enoyl-CoA  (cytosol)
   Genes: RUA4292_RS00380 or RUA4292_RS12345

51. 3-cis-2-trans-enoyl-CoA isomerase (CTECOAI8), EC 5.3.3.8
   Octadecenoyl-CoA (n-C18:1CoA) <=> Trans-Octadec-2-enoyl-CoA  (cytosol)
   Genes: RUA4292_RS03590 or RUA4292_RS07135 or RUA4292_RS12805

52. 3-hydroxyacyl-CoA dehydratase (3-hydroxyoctadecanoyl-CoA) (ECOAH8), EC 4.2.1.134
   (S)-3-Hydroxyoctadecanoyl-CoA <=> H2O + Trans-Octadec-2-enoyl-CoA  (cytosol)
   Genes: RUA4292_RS03590 or RUA4292_RS07135 or RUA4292_RS12805

53. 3-hydroxyacyl-CoA dehydrogenase (3-oxooctadecanoyl-CoA), peroxisomal (HACD8), EC 1.1.1.35
   3-Oxooctadecanoyl-CoA + H+ + NADH <=> (S)-3-Hydroxyoctadecanoyl-CoA + NAD+  (cytosol)
   Genes: RUA4292_RS18420 or RUA4292_RS05655

54. Acetyl-CoA C-acyltransferase (decanoyl-CoA) (r) (ACACT5r), EC 2.3.1.9
   3-Oxododecanoyl-CoA + CoA => Acetyl-CoA + Decanoyl-CoA (n-C10:0CoA)  (cytosol)
   Genes: RUA4292_RS00365

55. 3-hydroxyacyl-CoA dehydrogenase (3-oxododecanoyl-CoA) (HACD5), EC 1.1.1.35
   3-Oxododecanoyl-CoA + H+ + NADH <=> (S)-3-Hydroxydodecanoyl-CoA + NAD+  (cytosol)
   Genes: RUA4292_RS18420 or RUA4292_RS05655

56. 3-hydroxyacyl-CoA dehydrogenase (3-oxododecanoyl-CoA) (HACD5i), EC 1.1.1.35
   (S)-3-Hydroxydodecanoyl-CoA + NAD+ => 3-Oxododecanoyl-CoA + H+ + NADH  (cytosol)
   Genes: RUA4292_RS10725

Genes: RUA4292_RS00365, RUA4292_RS04445, RUA4292_RS08245, RUA4292_RS17820, accC, accB, accD, RUA4292_RS19030, RUA4292_RS00380, RUA4292_RS12345, fabF, RUA4292_RS10685, fabB, RUA4292_RS10235, RUA4292_RS13145, RUA4292_RS01295, fabG, fabZ, fabI, fabA, RUA4292_RS03590, RUA4292_RS07135, RUA4292_RS12805, acuK, RUA4292_RS08250, RUA4292_RS23115, RUA4292_RS18420, RUA4292_RS05655, RUA4292_RS10725, RUA4292_RS13140, RUA4292_RS07530, WP_058278132.1, phbB, RUA4292_RS23255, fabD, RUA4292_RS15320